Urea degradation in Verruconis gallopava

Class: Nitrogen metabolism. Proteins placed by automatic annotation (unreviewed entries).

Other members. Genes: PV09_00650 (A0A0D2APT0)
